A KEGG organism pathway
Organism: Borrelia turicatae (Prokaryotes > Bacteria > Spirochaetota > Borrelia)
Projected from a reference pathway through KEGG orthologs, so not all of it need apply to this organism.

[Reaction sequence 1 (genes listed for only part of it)]
1. D-Ribulose 5-phosphate + Formaldehyde => D-arabino-Hex-3-ulose 6-phosphate. Reaction R05338. No gene is listed for this step.
2. D-arabino-Hex-3-ulose 6-phosphate => D-Fructose 6-phosphate. Reaction R05339. No gene is listed for this step.
3. D-Fructose 6-phosphate => D-Fructose 1,6-bisphosphate. ATP + D-Fructose 6-phosphate <=> ADP + D-Fructose 1,6-bisphosphate (R00756, EC 2.7.1.11). Catalysed by 6-phosphofructokinase 1: BT0727.
4. D-Fructose 1,6-bisphosphate <=> D-Glyceraldehyde 3-phosphate. D-Fructose 1,6-bisphosphate <=> Glycerone phosphate + D-Glyceraldehyde 3-phosphate (R01068, EC 4.1.2.13). Catalysed by fructose-bisphosphate aldolase, class II: BT0445.

[Further reactions]
  Glycine => L-Serine. 5,10-Methylenetetrahydrofolate + Glycine + H2O <=> Tetrahydrofolate + L-Serine (R00945, EC 2.1.2.1). Catalysed by glycine hydroxymethyltransferase: BT0601.
  2-Phospho-D-glycerate <=> Phosphoenolpyruvate. 2-Phospho-D-glycerate <=> Phosphoenolpyruvate + H2O (R00658, EC 4.2.1.11). Catalysed by enolase 1/2/3: BT0337.
  Acetate <=> Acetyl phosphate. ATP + Acetate <=> ADP + Acetyl phosphate (R00315, EC 2.7.2.1). Catalysed by acetate kinase: BT0622.
  Acetyl phosphate <=> Acetyl-CoA. Acetyl-CoA + Orthophosphate <=> CoA + Acetyl phosphate (R00230, EC 2.3.1.8). Catalysed by phosphate acetyltransferase: BT0589.
  L-Serine => 5,10-Methylenetetrahydromethanopterin. L-Serine + 5,6,7,8-Tetrahydromethanopterin <=> 5,10-Methylenetetrahydromethanopterin + Glycine + H2O (R09099, EC 2.1.2.1). Catalysed by glycine hydroxymethyltransferase: BT0601.
  2-Phospho-D-glycerate <=> 3-Phospho-D-glycerate (R01518, EC 5.4.2.11). Catalysed by 2,3-bisphosphoglycerate-dependent phosphoglycerate mutase: BT0658.

This pathway is Methane metabolism - Borrelia turicatae.
KEGG pathway btu00680
Class: Metabolism > Energy metabolism
